Organism: Danio rerio. Proteins placed by automatic annotation (unreviewed entries).

Sub-pathway: D-glyceraldehyde 3-phosphate and beta-D-fructose 6-phosphate from D-ribose 5-phosphate and D-xylulose 5-phosphate (non-oxidative stage)
Step 2 of 3: transaldolase (EC 2.2.1.2). Genes: taldo1 (Q6P6Y0)
  D-sedoheptulose 7-phosphate + D-glyceraldehyde 3-phosphate = D-erythrose 4-phosphate + beta-D-fructose 6-phosphate [RHEA:17053]

Sub-pathway: D-ribulose 5-phosphate from D-glucose 6-phosphate (oxidative stage)
Step 1 of 3: glucose-6-phosphate dehydrogenase (NADP(+)) (EC 1.1.1.49); glucose-6-phosphate dehydrogenase [NAD(P)(+)] (EC 1.1.1.363). Genes: g6pd (F6NHI0)
  D-glucose 6-phosphate + NADP(+) = 6-phospho-D-glucono-1,5-lactone + NADPH + H(+) [RHEA:15841]
Step 2 of 3: 6-phosphogluconolactonase (EC 3.1.1.31). Genes: pgls (F1R0C0)
  6-phospho-D-glucono-1,5-lactone + H2O = 6-phospho-D-gluconate + H(+) [RHEA:12556]
Step 3 of 3: phosphogluconate dehydrogenase (NADP(+)-dependent, decarboxylating) (EC 1.1.1.44). Genes: pgd (F1Q883)
  6-phospho-D-gluconate + NADP(+) = D-ribulose 5-phosphate + CO2 + NADPH [RHEA:10116]

Not placed at a step:
Other members. Genes: h6pd (E7FGT2), rpia (Q5U3H4), taldo1 (A0A8M1PFQ1), g6pd (A0AC58IN37)

Pathway: pentose phosphate pathway (carbohydrate degradation) in Danio rerio.
